# Protein homeostasis > protein quality control > Hsp60 chaperone system

Organism: Brassica oleracea
Source: MapMan bin assignment (PLAZA 5.0)

Protein homeostasis > protein quality control > Hsp60 chaperone system > chaperone (Hsp60) (14):
- BolC2t06917H
- BolC3t14000H
- BolC3t14560H
- BolC3t15516H
- BolC3t16907H
- BolC3t16925H
- BolC3t17607H
- BolC3t21587H
- BolC4t23158H
- BolC4t27245H
- BolC6t36807H
- BolC7t41699H
- BolC7t42431H
- BolC9t57657H

Protein homeostasis > protein quality control > Hsp60 chaperone system > Hsp60-co-chaperone (Hsp20) (4):
- BolC9t58407H
- BolC2t07068H
- BolC3t13645H
- BolC9t56269H

Protein homeostasis > protein quality control > Hsp60 chaperone system > Hsp60-co-chaperone (Hsp10) (6):
- BolC4t22190H
- BolC8t49323H
- BolC4t28620H
- BolC5t30931H
- BolC8t52073H
- BolC5t30049H

Identifier: 19.1.7
Parent bin: Protein homeostasis > protein quality control
Child terms with annotated genes: Protein homeostasis > protein quality control > Hsp60 chaperone system > chaperone (Hsp60) (14); Protein homeostasis > protein quality control > Hsp60 chaperone system > Hsp60-co-chaperone (Hsp20) (4); Protein homeostasis > protein quality control > Hsp60 chaperone system > Hsp60-co-chaperone (Hsp10) (6)
